Organism: Panicum hallii
Source: PhalliiCyc enzyme list, placed on PMN pathways by enzyme name (computationally predicted pathway/genome database)

Reaction steps:
1. pyridoxine 5'-phosphate + H2O => pyridoxine + phosphate (EC 3.1.3.74; location: periplasm (sensu Gram-negative Bacteria))
   no enzyme is linked to this step in the database
   follows step 2
2. ATP + pyridoxine => H+ + ADP + pyridoxine 5'-phosphate (EC 2.7.1.35)
   no enzyme is linked to this step in the database
   follows step 3, 4
3. dioxygen + pyridoxine 5'-phosphate => hydrogen peroxide + pyridoxal 5'-phosphate (EC 1.4.3.5)
   enzyme: pyridoxine 5'-phosphate oxidase, encoded by Pahal.9G632300, Pahal.4G091800, Pahal.9G273800, Pahal.9G274366
   follows step 4, 5
4. H+ + NADPH + pyridoxal <=> NADP+ + pyridoxine (EC 1.1.1.65)
   enzyme: pyridoxine 4-dehydrogenase, encoded by Pahal.2G023200, Pahal.9G188100, Pahal.7G108700
   follows step 5
5. pyridoxal + ATP => pyridoxal 5'-phosphate + H+ + ADP (EC 2.7.1.35)
   enzyme: pyridoxal kinase, encoded by Pahal.3G487900
   follows step 9, 3
6. pyridoxamine 5'-phosphate + H2O => pyridoxamine + phosphate (EC 3.1.3.74)
   no enzyme is linked to this step in the database
   follows step 8, 7
7. ATP + pyridoxamine => H+ + ADP + pyridoxamine 5'-phosphate (EC 2.7.1.35)
   no enzyme is linked to this step in the database
   follows step 8
8. dioxygen + H2O + pyridoxamine 5'-phosphate => ammonium + hydrogen peroxide + pyridoxal 5'-phosphate (EC 1.4.3.5)
   enzyme: pyridoxamine 5'-phosphate oxidase, encoded by Pahal.9G632300, Pahal.4G091800, Pahal.9G273800, Pahal.9G274366
   follows step 6
9. pyridoxal 5'-phosphate + H2O => pyridoxal + phosphate (EC 3.1.3.74; location: periplasm (sensu Gram-negative Bacteria), cytosol)
   enzyme: pyridoxal phosphatase, encoded by Pahal.5G002700, Pahal.2G459800, Pahal.9G515300, Pahal.9G024100, Pahal.9G125200, Pahal.6G289500, Pahal.2G459700
   follows step 5, 3

Genes (15): Pahal.9G632300, Pahal.4G091800, Pahal.9G273800, Pahal.9G274366, Pahal.2G023200, Pahal.9G188100, Pahal.7G108700, Pahal.3G487900, Pahal.5G002700, Pahal.2G459800, Pahal.9G515300, Pahal.9G024100, Pahal.9G125200, Pahal.6G289500, Pahal.2G459700

Pathway name: pyridoxal 5'-phosphate salvage II (plants)

Identifier: PWY-7204
Synonyms: vitamin B6 salvage (plants)
Pathway class: Vitamin B6 Biosynthesis
Evidence in the reference record: computational

Summary (from the reference record of this pathway):
Vitamin B6 is a group term for pyridoxal (PL), pyridoxine (PN), pyridoxamine (PM) and their 5'-phosphorylated derivatives pyridoxal 5'-phosphate (PLP), pyridoxine 5'-phosphate (PNP) and pyridoxamine 5'-phosphate (PMP) which are also referred to as vitamers. Plants, fungi and bacteria possess the biosynthetic capability to produce vitamin B6 via a de novo PLP biosynthesis [PMID 17822383] however auxotrophic organisms such as mammalians require the external uptake of the non-phosphorylated vitamers which are then being converted to PLP in the intracellular vitamin B6 salvage pathway [PMID 15483325]. Pyridoxal 5'-phosphate is considered the active form of vitamin B6 and is involved as essential cofactor in amino acid biosynthetic pathways [PMID 7840669] [PMID 11402193] [PMID 11344332] and a diversity of other enzymatic reactions [PMID 17512961] [PMID 19145213]. In plants, PLP is known as cofactor of various key enzymes which play a role in ethylene biosynthesis [PMID 10557240], chlorophyll and tetrapyrrole synthesis [PMID 12767809], de novo sphingolipid biosynthesis [PMID 11171191] and carbohydrate metabolism [PMID 6778873]. Moreover, vitamers have been shown to have antioxidant properties impeding the formation of reactive oxygen species (ROS) and are considered to be involved in stress response pathways [PMID 10687384] [PMID 17227548] [PMID 19903353] [PMID 19145213]. The vitamin B6 salvage pathway for plants is very similar to the bacterial variant (see pyridoxal 5'-phosphate salvage I). Three enzymes from plants catalyzing main reactions in the salvage pathway have been characterized so far. The non-phophorylated vitamers PL, PN, and PM are phosphorylated to PLP, PNP, and PMP through pyridoxal kinase(s). So far the phosphorylation of pyridoxal to pyridoxal 5'-phosphate has been demonstrated in wheat and Arabidopsis. Although not tested as substrates in these experiments it is expected that the pyridoxal kinase works likewise with pyridoxine and pyridoxamine [PMID 12244454] [PMID 15499907]. The reverse reactions catalyzed by phosphatases have been suggested based on homologues of microbial and animal genes that exist in plant genomes but no enzymes have been reported yet. The formed phosphorylated vitamers, i.e. pyridoxine 5'-phosphate and pyridoxamine 5'-phosphate are converted to pyridoxal 5'-phosphate by the catalytic action of pyridoxine/pyrimidine 5'-phosphate oxidases [PMID 17224143] [PMID 7138019]. In addition, a pyridoxal reductase from Arabidopsis has been purified that catalyzes the NADPH-dependent reduction of pyridoxal to pyridoxine [PMID 21533842]. Hence, it appears that plants, with the vitamin B6 salvage pathway, maintain pools of the various vitamers and possess the ability to generate and recycle non-phosphorylated and phosphorylated forms which upon demand generate the active vitamin B6 pyridoxal 5'-phosphate.
